Organism: Vibrio renipiscarius. Proteins placed by automatic annotation (unreviewed entries).

Sub-pathway: CoA from (R)-pantothenate
Step 1 of 5: pantothenate kinase (EC 2.7.1.33). Genes: coaA (OJ16_08635, A0A0C2JML1)
  (R)-pantothenate + ATP = (R)-4'-phosphopantothenate + ADP + H(+) [RHEA:16373]
Step 3 of 5: phosphopantothenoylcysteine decarboxylase (EC 4.1.1.36); phosphopantothenate--cysteine ligase (CTP) (EC 6.3.2.5). Genes: coaBC (OJ16_02890, A0A0C2KH66)
  N-[(R)-4-phosphopantothenoyl]-L-cysteine + H(+) = (R)-4'-phosphopantetheine + CO2 [RHEA:16793]
  (R)-4'-phosphopantothenate + L-cysteine + CTP = N-[(R)-4-phosphopantothenoyl]-L-cysteine + CMP + diphosphate + H(+) [RHEA:19397]
Step 4 of 5: pantetheine-phosphate adenylyltransferase (EC 2.7.7.3). Genes: coaD (OJ16_02855, A0A0C2JT38)
  (R)-4'-phosphopantetheine + ATP + H(+) = 3'-dephospho-CoA + diphosphate [RHEA:19801]
Step 5 of 5: dephospho-CoA kinase (EC 2.7.1.24). Genes: coaE (OJ16_00195, A0A0C2NRT3)
  3'-dephospho-CoA + ATP = ADP + CoA + H(+) [RHEA:18245]

Pathway: coenzyme A biosynthesis (cofactor biosynthesis) in Vibrio renipiscarius.
